Complex: Predicted complex CPSF6-RC3H1-TMEM255A-TMEM51 and others
Organism: Homo sapiens
Complex Portal accession: CPX-15731

Components:
WWP2 (NEDD4-like E3 ubiquitin-protein ligase WWP2, UniProt O00308)
CPSF6 (Cleavage and polyadenylation specificity factor subunit 6, UniProt Q16630)
TMEM255A (Transmembrane protein 255A, UniProt Q5JRV8)
RC3H1 (Roquin-1, UniProt Q5TC82)
USP6NL (USP6 N-terminal-like protein, UniProt Q92738)
TMEM51 (Transmembrane protein 51, UniProt Q9NW97)

hu.MAP: huMAP3_08822.1
Evidence: machine learning method evidence used in automatic assertion (ECO:0008004)